Tyrosine metabolism in Pyramidobacter piscolens W5455
Subsystem of AGORA2 Pyramidobacter piscolens W5455, a genome-scale metabolic model of Pyramidobacter piscolens W5455, version 2.01. It holds 6 reactions and 16 genes.
Reactions are grouped by the subsystem they have in other AGORA2 strains.

1. 3, 4-Dihydroxyphenylethyleneglycol:NAD+ Oxidoreductase, EC 1.1.1.1
   3,4-Dihydroxymandelaldehyde + H+ + NADH <=> 3,4-Dihydroxyphenylethyleneglycol + NAD+  (cytoplasm)
   Genes: g.1034.peg.1936 or g.1034.peg.2176

2. Arogenate dehydrogenase (NAD+), EC 1.3.1.43
   L-Arogenate + NAD+ <=> CO2 + NADH + L-tyrosine  (cytoplasm)
   Genes: 352165.3.518_22.peg

3. Arogenate dehydrogenase (NADP+), EC 1.3.1.78
   L-Arogenate + NADP+ <=> CO2 + NADPH + L-tyrosine  (cytoplasm)
   Genes: g.1034.peg.1849

4. Tyrosine Transaminase, EC 2.6.1.1, 2.6.1.5, 2.6.1.57, 2.6.1.9
   2-Oxoglutarate + L-tyrosine <=> 3-(4-hydroxyphenyl)pyruvate + L-glutamate  (cytoplasm)
   Genes: 352165.3.1615_20.peg or 352165.3.1796_21.peg or 352165.3.1947_21.peg or 352165.3.2210_20.peg or 352165.3.2247_21.peg or 352165.3.2307_21.peg or 352165.3.2347_21.peg or 352165.3.2348_21.peg or 352165.3.269_21.peg or 352165.3.301_21.peg or 352165.3.425_21.peg or 352165.3.624_21.peg

5. indolepyruvate ferredoxin oxidoreductase (hydroxyphenylpyvurate), EC 1.2.7.8
   3-(4-hydroxyphenyl)pyruvate + CoA + Oxidized ferredoxin + H+ <=> CO2 + Reduced ferredoxin + 4-Hydroxyphenylacetyl-CoA  (cytoplasm)

6. phenylacetate-CoA ligase (hydroxyphenylacetate), EC 6.2.1.-
   4-hydroxyphenylacetate + ATP + CoA <=> AMP + 4-Hydroxyphenylacetyl-CoA + Diphosphate  (cytoplasm)